S-adenosylmethioninamine biosynthesis in Aphanomyces euteiches

Class: Amine and polyamine biosynthesis. Proteins placed by automatic annotation (unreviewed entries).

Sub-pathway: S-adenosylmethioninamine from S-adenosyl-L-methionine
Step 1 of 1: adenosylmethionine decarboxylase (EC 4.1.1.50). Genes: Ae201684_007984 (A0A6G0X6X0)
  S-adenosyl-L-methionine + H(+) = S-adenosyl 3-(methylsulfanyl)propylamine + CO2 [RHEA:15981]
